L-valine biosynthesis in Sulfurimonas gotlandica GD1

Class: Amino-acid biosynthesis. Proteins placed by automatic annotation (unreviewed entries).

Sub-pathway: L-valine from pyruvate
Step 1 of 4: acetolactate synthase (EC 2.2.1.6). Genes: ilvI (SMGD1_2624, B6BK54), ilvH (SMGD1_2625, B6BK55)
  2 pyruvate + H(+) = (2S)-2-acetolactate + CO2 [RHEA:25249]
Step 2 of 4: ketol-acid reductoisomerase (NADP(+)) (EC 1.1.1.86); ketol-acid reductoisomerase [NAD(P)(+)] (EC 1.1.1.383). Genes: ilvC (SMGD1_1905, B6BIR8)
  (2R)-2,3-dihydroxy-3-methylbutanoate + NADP(+) = (2S)-2-acetolactate + NADPH + H(+) [RHEA:22068]
  (2R,3R)-2,3-dihydroxy-3-methylpentanoate + NADP(+) = (S)-2-ethyl-2-hydroxy-3-oxobutanoate + NADPH + H(+) [RHEA:13493]
Step 3 of 4: dihydroxy-acid dehydratase (EC 4.2.1.9). Genes: ilvD (SMGD1_1498, B6BHM4)
  (2R)-2,3-dihydroxy-3-methylbutanoate = 3-methyl-2-oxobutanoate + H2O [RHEA:24809]
  (2R,3R)-2,3-dihydroxy-3-methylpentanoate = (S)-3-methyl-2-oxopentanoate + H2O [RHEA:27694]
Step 4 of 4: branched-chain-amino-acid transaminase (EC 2.6.1.42). Genes: ilvE (SMGD1_1630, B6BI02)
  L-isoleucine + 2-oxoglutarate = (S)-3-methyl-2-oxopentanoate + L-glutamate [RHEA:24801]
  L-valine + 2-oxoglutarate = 3-methyl-2-oxobutanoate + L-glutamate [RHEA:24813]
  L-leucine + 2-oxoglutarate = 4-methyl-2-oxopentanoate + L-glutamate [RHEA:18321]
